Organism: Calamus simplicifolius
Source: MapMan bin assignment (PLAZA 5.0)

ATPase component (2):
CALSI_Maker00047853, CALSI_Maker00044814

Regulatory component (2):
CALSI_Maker00013150, CALSI_Maker00027475

MapMan bin: Vesicle trafficking > endocytic trafficking > ESCRT-mediated sorting > VPS4-VTA1 ESCRT-disassembly complex
Identifier: 22.4.1.4
Parent bin: Vesicle trafficking > endocytic trafficking > ESCRT-mediated sorting
Child terms with annotated genes: Vesicle trafficking > endocytic trafficking > ESCRT-mediated sorting > VPS4-VTA1 ESCRT-disassembly complex > ATPase component VPS4/SKD1 (2); Vesicle trafficking > endocytic trafficking > ESCRT-mediated sorting > VPS4-VTA1 ESCRT-disassembly complex > regulatory component VTA1 (2)
